Organism: Cyanidioschyzon merolae
Source: MapMan bin assignment (Mercator4 X4, Ensembl Plants 39)

Genes assigned to this bin (1):
- CYME_CMI142C (dihydroxy-acid dehydratase)

MapMan bin: Amino acid metabolism > biosynthesis > pyruvate family > pyruvate-derived amino acids > dihydroxy-acid dehydratase
Identifier: 4.1.3.2.3
Parent bin: Amino acid metabolism > biosynthesis > pyruvate family > pyruvate-derived amino acids
